Corynebacterium-Pseudopelargi (paromita98/RECONSTRUCTION-OF-GENOME-SCALE-METABOLIC-MODEL): 1,4-dichlorobenzene degradation
Organism: Corynebacterium pseudopelargi
3 reactions and 5 genes.

reaction | equation | compartment | EC | gene rule | PMID
rxn02141_c0: 3-oxoadipate:NAD+ oxidoreductase | H+ + NADH + Maleylacetate → NAD + 3-Oxoadipate | cytosol | 1.3.1.32 | NZ_CP033898_1_149872_148388 or NZ_CP033898_1_1668525_1667101 or NZ_CP033898_1_1733882_1732407 or NZ_CP033898_1_1740717_1742171 or NZ_CP033898_1_743720_742254 | -
rxn02142_c0: 3-oxoadipate:NADP+ oxidoreductase | H+ + NADPH + Maleylacetate → NADP + 3-Oxoadipate | cytosol | 1.3.1.32 | NZ_CP033898_1_149872_148388 or NZ_CP033898_1_1668525_1667101 or NZ_CP033898_1_1733882_1732407 or NZ_CP033898_1_1740717_1742171 or NZ_CP033898_1_743720_742254 | -
rxn16086_c0: maleylacetate reductase | H+ + NADH + 5-Methylmaleylacetate → NAD + 2-Methyl-3-oxoadipate | cytosol | 1.3.1.32 | NZ_CP033898_1_149872_148388 or NZ_CP033898_1_1668525_1667101 or NZ_CP033898_1_1733882_1732407 or NZ_CP033898_1_1740717_1742171 or NZ_CP033898_1_743720_742254 | -

Genes: NZ_CP033898_1_149872_148388, NZ_CP033898_1_1668525_1667101, NZ_CP033898_1_1733882_1732407, NZ_CP033898_1_1740717_1742171, NZ_CP033898_1_743720_742254